Streptomycin biosynthesis - Legionella jordanis
KEGG pathway ljr00521
Organism: Legionella jordanis (Prokaryotes > Bacteria > other Gammaproteobacteria > Legionella)
Projected from a reference pathway through KEGG orthologs, so not all of it need apply to this organism.
Class: Metabolism > Biosynthesis of other secondary metabolites

Streptomycin is an aminocyclitol-aminoglycoside antibiotic produced by Streptomyces griseus. Streptomycin consists of aminocyclitol (streptidine), 6-deoxyhexose (streptose), and N-methyl-L-glucosamine moieties, which are formed by independent biosynthetic pathways. All of the moieties are derived from D-glucose. The streptidine moiety is synthesized via myo-inositol, which is then oxidized at C-1 and transaminated to give scyllo-inosamine. After phosphorylation, the compound is transamidinated by arginine. The same procedure is repeated at the C-3 position. The streptose moiety is made from D-glucose via a dTDP-glucose pathway. The exact biosynthetic route for the N-methyl-L-glucosamine moiety is unknown, though the biosynthetic gene cluster have been proposed.

## dTDP-L-Rha biosynthesis, Glc-1P => dTDP-L-Rha (module M00793, partly present)
Step 1: D-Glucose 1-phosphate => dTDP-glucose. dTTP + D-Glucose 1-phosphate <=> Diphosphate + dTDP-glucose (R02328, EC 2.7.7.24). Catalysed by glucose-1-phosphate thymidylyltransferase: rmlA2 (NCTC11533_01918).
Step 2: dTDP-glucose => dTDP-4-oxo-6-deoxy-D-glucose. dTDP-glucose <=> dTDP-4-oxo-6-deoxy-D-glucose + H2O (R06513, EC 4.2.1.46). Catalysed by dTDP-glucose 4,6-dehydratase: rmlB_1 (NCTC11533_01919), arnA (NCTC11533_02017).
Step 3: dTDP-4-oxo-6-deoxy-D-glucose => dTDP-4-dehydro-beta-L-rhamnose. Reaction R06514. No gene is listed for this step.
Step 4: dTDP-4-dehydro-beta-L-rhamnose => dTDP-L-rhamnose. dTDP-L-rhamnose + NADP+ <=> dTDP-4-dehydro-beta-L-rhamnose + NADPH + H+ (R02777, EC 1.1.1.133). Catalysed by dTDP-4-dehydrorhamnose reductase: strL (NCTC11533_01927).

## Further reactions
- D-Glucose 1-phosphate <=> D-Glucose 6-phosphate (R08639, EC 5.4.2.2). Catalysed by phosphomannomutase / phosphoglucomutase: manB (NCTC11533_00397).
- D-Glucose 6-phosphate <=> 1D-myo-Inositol 3-phosphate (R07324, EC 5.5.1.4). Catalysed by myo-inositol-1-phosphate synthase: NCTC11533_02011.
- 1D-myo-Inositol 3-phosphate => myo-Inositol. 1D-myo-Inositol 3-phosphate + H2O <=> myo-Inositol + Orthophosphate (R01187, EC 3.1.3.25). Catalysed by myo-inositol-1(or 4)-monophosphatase: suhB_1 (NCTC11533_00929).
- D-Glucose => D-Glucose 6-phosphate. ATP + D-Glucose <=> ADP + D-Glucose 6-phosphate (R00299, EC 2.7.1.2). Catalysed by glucokinase: glk (NCTC11533_01589).

## Compounds on the reference map, across all species
D-Glucose; D-Glucose 6-phosphate; D-Glucose 1-phosphate; myo-Inositol; Streptomycin; dTDP-4-dehydro-beta-L-rhamnose; 2,4,6/3,5-Pentahydroxycyclohexanone; dTDP-glucose; Streptidine 6-phosphate; Streptomycin 6-phosphate; 1-Amino-1-deoxy-scyllo-inositol; Dihydrostreptomycin 6-phosphate; 1-Amino-1-deoxy-scyllo-inositol 4-phosphate; 1-Guanidino-1-deoxy-scyllo-inositol 4-phosphate; 1D-1-Guanidino-3-amino-1,3-dideoxy-scyllo-inositol; dTDP-L-rhamnose; dTDP-L-dihydrostreptose; 1D-myo-Inositol 3-phosphate; 1-Guanidino-1-deoxy-scyllo-inositol; 1D-1-Guanidino-1-deoxy-3-dehydro-scyllo-inositol; O-(1->4)-alpha-L-Dihydrostreptosyl-streptidine 6-phosphate; NDP-N-methyl-L-glucosamine; N1-Amidinostreptamine 6-phosphate; dTDP-4-oxo-6-deoxy-D-glucose

## Related pathways
- Polyketide sugar unit biosynthesis
